Adenosylcobalamin biosynthesis in Thermobrachium celere DSM 8682

Class: Cofactor biosynthesis. Proteins placed by automatic annotation (unreviewed entries).

Sub-pathway: cob(II)yrinate a,c-diamide from sirohydrochlorin (anaerobic route)
Step 6 of 10: cobalt-precorrin-5B (C(1))-methyltransferase (EC 2.1.1.195). Genes: cbiD (TCEL_01204, R7RPX6)
  Co-precorrin-5B + S-adenosyl-L-methionine = Co-precorrin-6A + S-adenosyl-L-homocysteine [RHEA:26285]

Sub-pathway: adenosylcobalamin from cob(II)yrinate a,c-diamide
Step 5 of 7: adenosylcobinamide-phosphate guanylyltransferase (EC 2.7.7.62); adenosylcobinamide kinase (EC 2.7.1.156). Genes: TCEL_01191 (R7RM80)
  adenosylcob(III)inamide phosphate + GTP + H(+) = adenosylcob(III)inamide-GDP + diphosphate [RHEA:22712]
  adenosylcob(III)inamide + GTP = adenosylcob(III)inamide phosphate + GDP + H(+) [RHEA:15765]
  adenosylcob(III)inamide + ATP = adenosylcob(III)inamide phosphate + ADP + H(+) [RHEA:15769]
Step 7 of 7: adenosylcobinamide-GDP ribazoletransferase (EC 2.7.8.26). Genes: cobS (TCEL_01192, R7RPM9)
  alpha-ribazole + adenosylcob(III)inamide-GDP = adenosylcob(III)alamin + GMP + H(+) [RHEA:16049]
  alpha-ribazole 5'-phosphate + adenosylcob(III)inamide-GDP = adenosylcob(III)alamin 5'-phosphate + GMP + H(+) [RHEA:23560]

Not placed at a step:
Other members. Genes: TCEL_01206 (R7RM95), TCEL_01211 (R7RMA0), cobD (TCEL_01198, R7RMK6), TCEL_01203 (R7RML1), TCEL_01208 (R7RML6), cbiN (TCEL_01195, R7RPH9), TCEL_01205 (R7RPI9), TCEL_01210 (R7RPJ3), cobQ (TCEL_01197, R7RPN5), cbiM (TCEL_01194, R7RPW8)
